CD6
Organism: Canis lupus familiaris

Ligands in cell-cell communication lists:
ALCAM (CD166 antigen (Fragment)): listed by ConnectomeDB2025; inferred from the human pair; PMID 16352806
CD72: listed by ConnectomeDB2025; inferred from the human pair; PMID 39026665
CDCP1: listed by ConnectomeDB2025; inferred from the human pair; PMID 28760953, 39455095